Organism: Gossypium arboreum
Source: PlantGSEA

Genes (11):
Cotton_A_11960, Cotton_A_11962, Cotton_A_30320, Cotton_A_33818, Cotton_A_03800, Cotton_A_22971, Cotton_A_12696, Cotton_A_32965, Cotton_A_06204, Cotton_A_15190, Cotton_A_23410

Gene list: FOLATE_BIOSYNTHESIS
ko00790 Folate biosynthesis
